A KEGG organism pathway
Organism: Sphaerospermopsis torques-reginae (Prokaryotes > Bacteria > Cyanobacteriota > Sphaerospermopsis)
Derived from the reference map by orthology, which does not show that the pathway is active here.
Only part of this genome's gene assignments is listed here.

Reactions
* Urea => CO2. Urea + H2O <=> CO2 + 2 Ammonia (R00131, EC 3.5.1.5). Catalysed by urease subunit alpha: ureC (K2F26_15025); urease subunit beta: K2F26_15030; urease subunit gamma: ureA (K2F26_15045).
* Urea => HCO3-. Urea + 2 H2O <=> HCO3- + 2 Ammonia (R13420, EC 3.5.1.5). Catalysed by urease subunit alpha: ureC; urease subunit beta: K2F26_15030; urease subunit gamma: ureA.

The pathway described above: Atrazine degradation - Sphaerospermopsis torques-reginae
KEGG pathway stoq00791
Class: Metabolism > Xenobiotics biodegradation and metabolism
